Cell Envelope Biosynthesis in Nitratifractor salsuginis DSM 16511
Subsystem of EMBL GEMs Nitratifractor salsuginis DSM 16511, a genome-scale metabolic model of Nitratifractor salsuginis DSM 16511. It holds 52 reactions and 32 genes.
The model file names no subsystems; reactions are grouped by the subsystem or pathway that their identifiers have in BiGG, VMH, KEGG or MetaCyc, so a group may be only a fragment of its pathway.

1. D-alanine-D-alanine ligase (reversible), EC 6.3.2.4
   2 D-Alanine + ATP <-> ADP + D-Alanyl-D-alanine + H+ + Phosphate  (cytosol)
   Genes: WP_013554868.1

2. UDP-N-acetylmuramoyl-L-alanyl-D-glutamyl-meso-2,6-diaminopimeloyl-D-alanyl-D-alanine synthetase, EC 6.3.2.10
   D-Alanyl-D-alanine + ATP + UDP-N-acetylmuramoyl-L-alanyl-D-gamma-glutamyl-meso-2,6-diaminopimelate -> ADP + H+ + Phosphate + UDP-N-acetylmuramoyl-L-alanyl-D-glutamyl-meso-2,6-diaminopimeloyl-D-alanyl-D-alanine  (cytosol)
   Genes: WP_013554392.1

3. Phospho-N-acetylmuramoyl-pentapeptide-transferase (meso-2,6-diaminopimelate), EC 2.7.8.13
   Undecaprenyl phosphate + UDP-N-acetylmuramoyl-L-alanyl-D-glutamyl-meso-2,6-diaminopimeloyl-D-alanyl-D-alanine -> Undecaprenyl-diphospho-N-acetylmuramoyl-L-alanyl-D-glutamyl-meso-2,6-diaminopimeloyl-D-alanyl-D-alanine + UMP  (cytosol)
   Genes: WP_013553453.1

4. UDP-N-acetylglucosamine-N-acetylmuramyl-(pentapeptide)pyrophosphoryl-undecaprenol N-acetylglucosamine transferase, EC 2.4.1.227
   UDP-N-acetyl-D-glucosamine + Undecaprenyl-diphospho-N-acetylmuramoyl-L-alanyl-D-glutamyl-meso-2,6-diaminopimeloyl-D-alanyl-D-alanine -> H+ + Undecaprenyl-diphospho-N-acetylmuramoyl-(N-acetylglucosamine)-L-ala-D-glu-meso-2,6-diaminopimeloyl-D-ala-D-ala + UDP  (cytosol)
   Genes: WP_013554515.1

5. Fatty-acid-CoA thioesterase (tetradecanoate), EC 3.1.2.2
   H2O + Tetradecanoyl-CoA (n-C14:0CoA) -> CoA + H+ + Tetradecanoate (n-C14:0)  (cytosol)

6. Acyl-[acyl-carrier-protein] synthetase (n-C14:0), EC 6.2.1.20
   Acyl carrier protein + ATP + Tetradecanoate (n-C14:0) -> AMP + Myristoyl-ACP (n-C14:0ACP) + Diphosphate  (cytosol)
   Genes: WP_013553735.1

7. Fatty-acid-CoA thioesterase (hexadecanoate), EC 3.1.2.22
   H2O + Palmitoyl-CoA (n-C16:0CoA) -> CoA + H+ + Hexadecanoate (n-C16:0)  (cytosol)

8. Acyl-[acyl-carrier-protein] synthetase  (n-C16:0), EC 6.2.1.20
   Acyl carrier protein + ATP + Hexadecanoate (n-C16:0) -> AMP + Palmitoyl-ACP (n-C16:0ACP) + Diphosphate  (cytosol)
   Genes: WP_013553735.1

9. Fatty-acid-CoA thioesterase (octadecenoate)
   H2O + Octadecenoyl-CoA (n-C18:1CoA) -> CoA + H+ + Octadecenoate (n-C18:1)  (cytosol)

10. Acyl-[acyl-carrier-protein] synthetase  (n-C18:1)
   Acyl carrier protein + ATP + Octadecenoate (n-C18:1) -> AMP + Cis-octadec-11-enoyl-[acyl-carrier protein] (n-C18:1) + Diphosphate  (cytosol)
   Genes: WP_013553735.1

11. Fatty-acid-CoA ligase (tetradecenoate transport via vectoral Co-A coupling)
   ATP [cytosol] + CoA [cytosol] + H+ [periplasm] + Tetradecenoate (n-C14:1) [periplasm] -> AMP [cytosol] + H+ [cytosol] + Diphosphate [cytosol] + Tetradecenoyl-CoA (n-C14:1CoA) [cytosol]

12. Fatty-acid-CoA thioesterase (tetradecenoate)
   H2O + Tetradecenoyl-CoA (n-C14:1CoA) -> CoA + H+ + Tetradecenoate (n-C14:1)  (cytosol)

13. Acyl-[acyl-carrier-protein] synthetase  (n-C14:1), EC 6.2.1.20
   Acyl carrier protein + ATP + Tetradecenoate (n-C14:1) -> AMP + Diphosphate + Cis-tetradec-7-enoyl-[acyl-carrier protein] (n-C14:1)  (cytosol)
   Genes: WP_013553735.1

14. 3-oxoacyl-[acyl-carrier-protein] synthase (n-C16:1), EC 2.3.1.41
   H+ + Malonyl-[acyl-carrier protein] + Cis-tetradec-7-enoyl-[acyl-carrier protein] (n-C14:1) -> 3-oxo-cis-palm-9-eoyl-[acyl-carrier protein] + Acyl carrier protein + CO2  (cytosol)

15. 3-oxoacyl-[acyl-carrier-protein] reductase (n-C16:1), EC 1.1.1.100
   3-oxo-cis-palm-9-eoyl-[acyl-carrier protein] + H+ + NADPH -> (R)-3-hydroxy-cis-palm-9-eoyl-[acyl-carrier protein] + NADP+  (cytosol)
   Genes: WP_013554275.1 or WP_013554883.1

16. 3-hydroxyacyl-[acyl-carrier-protein] dehydratase (n-C16:1), EC 4.2.1.61
   (R)-3-hydroxy-cis-palm-9-eoyl-[acyl-carrier protein] -> H2O + Trans-3-cis-9-palmitoleoyl-[acyl-carrier protein]  (cytosol)

17. Enoyl-[acyl-carrier-protein] reductase (NADPH) (n-C16:1), EC 1.3.1.10
   H+ + NADPH + Trans-3-cis-9-palmitoleoyl-[acyl-carrier protein] -> Cis-hexadec-9-enoyl-[acyl-carrier protein] (n-C16:1) + NADP+  (cytosol)

18. Acyl-[acyl-carrier-protein] synthetase  (n-C16:1)
   Acyl carrier protein + ATP + Hexadecenoate (n-C16:1) -> AMP + Cis-hexadec-9-enoyl-[acyl-carrier protein] (n-C16:1) + Diphosphate  (cytosol)
   Genes: WP_013553735.1

19. Acyl-[acyl-carrier-protein] synthetase  (n-C18:0), EC 6.2.1.20
   Acyl carrier protein + ATP + Octadecanoate (n-C18:0) -> AMP + Octadecanoyl-ACP (n-C18:0ACP) + Diphosphate  (cytosol)
   Genes: WP_013553735.1

20. Acyl-[acyl-carrier-protein] synthetase  (n-C12:0), EC 6.2.1.
   Acyl carrier protein + ATP + Dodecanoate (n-C12:0) -> AMP + Dodecanoyl-ACP (n-C12:0ACP) + Diphosphate  (cytosol)
   Genes: WP_013553735.1

21. 3-oxoacyl-[acyl-carrier-protein] synthase (n-C14:0), EC 2.3.1.86
   Dodecanoyl-ACP (n-C12:0ACP) + H+ + Malonyl-[acyl-carrier protein] -> 3-Oxotetradecanoyl-[acyl-carrier protein] + Acyl carrier protein + CO2  (cytosol)

22. 3-oxoacyl-[acyl-carrier-protein] reductase (n-C14:0), EC 2.3.1.86
   3-Oxotetradecanoyl-[acyl-carrier protein] + H+ + NADPH <-> (R)-3-Hydroxytetradecanoyl-[acyl-carrier protein] + NADP+  (cytosol)
   Genes: WP_013554275.1 or WP_013554883.1

23. Acyl-[acyl-carrier-protein] synthetase  (n-C10:0), EC 6.2.1.20
   Acyl carrier protein + ATP + Decanoate (n-C10:0) -> AMP + Decanoyl-ACP (n-C10:0ACP) + Diphosphate  (cytosol)
   Genes: WP_013553735.1

24. Fatty-acyl-ACP hydrolase, EC 3.1.2.21
   Decanoyl-ACP (n-C10:0ACP) + H2O -> Acyl carrier protein + Decanoate (n-C10:0) + H+  (cytosol)

25. Acyl-[acyl-carrier-protein] synthetase  (n-C8:0), EC 6.2.1.
   Acyl carrier protein + ATP + Octanoate (n-C8:0) -> AMP + Octanoyl-ACP (n-C8:0ACP) + Diphosphate  (cytosol)
   Genes: WP_013553735.1

26. Fatty-acid-CoA ligase (hexadecenoate transport via vectoral Co-A coupling)
   ATP [cytosol] + CoA [cytosol] + H+ [periplasm] + Hexadecenoate (n-C16:1) [periplasm] -> AMP [cytosol] + H+ [cytosol] + Hexadecenoyl-CoA (n-C16:1CoA) [cytosol] + Diphosphate [cytosol]

27. Fatty-acid-CoA thioesterase (hexadecenoate)
   H2O + Hexadecenoyl-CoA (n-C16:1CoA) -> CoA + H+ + Hexadecenoate (n-C16:1)  (cytosol)

28. Fatty-acid-CoA ligase (octanoate transport via vectoral Co-A coupling)
   ATP [cytosol] + CoA [cytosol] + H+ [periplasm] + Octanoate (n-C8:0) [periplasm] -> AMP [cytosol] + H+ [cytosol] + Octanoyl-CoA (n-C8:0CoA) [cytosol] + Diphosphate [cytosol]

29. Fatty-acid-CoA thioesterase (octanoate)
   H2O + Octanoyl-CoA (n-C8:0CoA) -> CoA + H+ + Octanoate (n-C8:0)  (cytosol)

30. Glucosamine-1-phosphate N-acetyltransferase, EC 2.3.1.157
   Acetyl-CoA + D-Glucosamine 1-phosphate -> N-Acetyl-D-glucosamine 1-phosphate + CoA + H+  (cytosol)
   Genes: WP_013553840.1

31. UDP-N-acetylglucosamine diphosphorylase, EC 2.7.7.23
   N-Acetyl-D-glucosamine 1-phosphate + H+ + UTP -> Diphosphate + UDP-N-acetyl-D-glucosamine  (cytosol)
   Genes: WP_013553840.1

32. UDP-N-acetylglucosamine:undecaprenylphosphate N-acetylglucosamine -1-phosphate transferase
   UDP-N-acetyl-D-glucosamine + Undecaprenyl phosphate -> UMP + Undecaprenyl diphospho N-acetyl-glucosamine  (cytosol)
   Genes: WP_052296621.1

33. UDP-N-acetylglucosamine 1-carboxyvinyltransferase, EC 2.5.1.7
   Phosphoenolpyruvate + UDP-N-acetyl-D-glucosamine -> Phosphate + UDP-N-acetyl-3-O-(1-carboxyvinyl)-D-glucosamine  (cytosol)
   Genes: WP_013554036.1

34. UDP-N-acetylenolpyruvoylglucosamine reductase, EC 1.3.1.98
   H+ + NADPH + UDP-N-acetyl-3-O-(1-carboxyvinyl)-D-glucosamine -> NADP+ + UDP-N-acetylmuramate  (cytosol)
   Genes: WP_013553164.1

35. UDP-N-acetylmuramoyl-L-alanine synthetase, EC 6.3.2.8
   L-Alanine + ATP + UDP-N-acetylmuramate -> ADP + H+ + Phosphate + UDP-N-acetylmuramoyl-L-alanine  (cytosol)
   Genes: WP_013554934.1

36. UDP-N-acetylmuramoyl-L-alanyl-D-glutamate synthetase, EC 6.3.2.9
   ATP + D-Glutamate + UDP-N-acetylmuramoyl-L-alanine -> ADP + H+ + Phosphate + UDP-N-acetylmuramoyl-L-alanyl-D-glutamate  (cytosol)
   Genes: WP_013553452.1

37. UDP-N-acetylmuramoyl-L-alanyl-D-glutamyl-meso-2,6-diaminopimelate synthetase, EC 6.3.2.13
   Meso-2,6-Diaminoheptanedioate + ATP + UDP-N-acetylmuramoyl-L-alanyl-D-glutamate -> ADP + H+ + Phosphate + UDP-N-acetylmuramoyl-L-alanyl-D-gamma-glutamyl-meso-2,6-diaminopimelate  (cytosol)
   Genes: WP_013553096.1

38. Glucose-1-phosphate thymidylyltransferase, EC 2.7.7.24
   DTTP + D-Glucose 1-phosphate + H+ -> DTDPglucose + Diphosphate  (cytosol)
   Genes: WP_013554345.1 or WP_013554661.1 or WP_013554958.1

39. DTDPglucose 4,6-dehydratase, EC 4.2.1.46
   DTDPglucose -> DTDP-4-dehydro-6-deoxy-D-glucose + H2O  (cytosol)
   Genes: WP_013554348.1 or WP_013554660.1 or WP_013554959.1

40. DTDP-4-dehydrorhamnose 3,5-epimerase, EC 5.1.3.13
   DTDP-4-dehydro-6-deoxy-D-glucose -> DTDP-4-dehydro-6-deoxy-L-mannose  (cytosol)
   Genes: WP_013554346.1

41. DTDP-4-dehydrorhamnose reductase, EC 1.1.1.133
   DTDP-4-dehydro-6-deoxy-L-mannose + H+ + NADPH -> DTDP-L-rhamnose + NADP+  (cytosol)
   Genes: WP_013554347.1

42. UTP-glucose-1-phosphate uridylyltransferase (irreversible), EC 2.7.7.9
   D-Glucose 1-phosphate + H+ + UTP -> Diphosphate + UDPglucose  (cytosol)
   Genes: WP_013553590.1

43. UDPglucose 6-dehydrogenase, EC 1.1.1.22
   H2O + 2 NAD+ + UDPglucose -> 3 H+ + 2 NADH + UDP-D-glucuronate  (cytosol)
   Genes: WP_083799864.1

44. Glutamine-fructose-6-phosphate transaminase, EC 2.6.1.16
   D-Fructose 6-phosphate + L-Glutamine -> D-Glucosamine 6-phosphate + L-Glutamate  (cytosol)
   Genes: WP_013553533.1

45. Phosphoglucosamine mutase, EC 5.4.2.10
   D-Glucosamine 1-phosphate <-> D-Glucosamine 6-phosphate  (cytosol)
   Genes: WP_013553958.1 or WP_013554343.1 or WP_013555015.1

46. Glutamate racemase, EC 5.1.1.3
   D-Glutamate <-> L-Glutamate  (cytosol)
   Genes: WP_013554580.1

47. Myo-inositol 1-phosphatase, EC 3.1.3.25
   H2O + 1D-myo-Inositol 1-phosphate -> Myo-Inositol + Phosphate  (cytosol)
   Genes: WP_013555011.1

48. Undecaprenyl-diphosphatase
   H2O + Undecaprenyl diphosphate -> H+ + Phosphate + Undecaprenyl phosphate  (cytosol)
   Genes: WP_013554203.1

49. Undecaprenyl-diphosphatase (periplasm)
   H2O + Undecaprenyl diphosphate -> H+ + Phosphate + Undecaprenyl phosphate  (periplasm)
   Genes: WP_013554203.1

50. UDPgalactopyranose mutase, EC 5.4.99.9
   UDPgalactose -> UDP-D-galacto-1,4-furanose  (cytosol)

51. GDP-mannose phyrophosphatase, EC 3.6.1.21
   GDP-D-mannose + H2O -> GMP + 2 H+ + D-Mannose 1-phosphate  (cytosol)

52. Mannose-1-phosphate guanylyltransferase (GDP), EC 2.7.7.22
   GDP + H+ + D-Mannose 1-phosphate -> GDP-D-mannose + Phosphate  (cytosol)
   Genes: WP_013554358.1